DTTP biosynthesis in Aquitalea magnusonii

Class: Pyrimidine metabolism. Proteins placed by automatic annotation (unreviewed entries).

Member: thymidylate synthase (EC 2.1.1.45). Genes: thyA (DFR38_1088, A0A318JK75), thyA (DLM_0327, A0A3G9GB68)
  dUMP + (6R)-5,10-methylene-5,6,7,8-tetrahydrofolate = 7,8-dihydrofolate + dTMP [RHEA:12104]
